Organism: Sulfurovum indicum. Proteins placed by automatic annotation (unreviewed entries).

Sub-pathway: L-homoserine from L-aspartate
Step 1 of 3: aspartate kinase (EC 2.7.2.4). Genes: IMZ28_08705 (A0A7M1S573)
  L-aspartate + ATP = 4-phospho-L-aspartate + ADP [RHEA:23776]
Step 2 of 3: aspartate-semialdehyde dehydrogenase (EC 1.2.1.11). Genes: asd (IMZ28_03730, A0A7M1S671)
  L-aspartate 4-semialdehyde + phosphate + NADP(+) = 4-phospho-L-aspartate + NADPH + H(+) [RHEA:24284]
Step 3 of 3: homoserine dehydrogenase (EC 1.1.1.3). Genes: IMZ28_09655 (A0A7M1S2W6)
  L-homoserine + NADP(+) = L-aspartate 4-semialdehyde + NADPH + H(+) [RHEA:15761]

Sub-pathway: L-methionine from L-homocysteine (MetE route)
Step 1 of 1: 5-methyltetrahydropteroyltriglutamate--homocysteine S-methyltransferase (EC 2.1.1.14). Genes: metE (IMZ28_08360, A0A7M1S206)
  5-methyltetrahydropteroyltri-L-glutamate + L-homocysteine = tetrahydropteroyltri-L-glutamate + L-methionine [RHEA:21196]

Sub-pathway: L-methionine from L-homocysteine (MetH route)
Step 1 of 1: methionine synthase (EC 2.1.1.13). Genes: metH (IMZ28_02945, A0A7M1S663)
  (6S)-5-methyl-5,6,7,8-tetrahydrofolate + L-homocysteine = (6S)-5,6,7,8-tetrahydrofolate + L-methionine [RHEA:11172]

Sub-pathway: O-acetyl-L-homoserine from L-homoserine
Step 1 of 1: homoserine O-acetyltransferase (EC 2.3.1.31). Genes: metXA (IMZ28_03075, A0A7M1S548)
  L-homoserine + acetyl-CoA = O-acetyl-L-homoserine + CoA [RHEA:13701]

Pathway: L-methionine biosynthesis via de novo pathway (amino-acid biosynthesis) in Sulfurovum indicum.
